MapMan bin: Photosynthesis > photophosphorylation > photosystem II > PS-II complex > oxygen-evolving center (OEC) extrinsic components
Species: Beta vulgaris
Database: MapMan bin assignment (PLAZA 5.0)
Identifier: 1.1.1.2.2
Parent bin: Photosynthesis > photophosphorylation > photosystem II > PS-II complex
Child terms with annotated genes: Photosynthesis > photophosphorylation > photosystem II > PS-II complex > oxygen-evolving center (OEC) extrinsic components > component OEC33/PsbO (1); Photosynthesis > photophosphorylation > photosystem II > PS-II complex > oxygen-evolving center (OEC) extrinsic components > component OEC23/PsbP (1); Photosynthesis > photophosphorylation > photosystem II > PS-II complex > oxygen-evolving center (OEC) extrinsic components > component OEC16/PsbQ (1)

Photosynthesis > photophosphorylation > photosystem II > PS-II complex > oxygen-evolving center (OEC) extrinsic components > component OEC33/PsbO (1):
EL10Ac4g10304

Photosynthesis > photophosphorylation > photosystem II > PS-II complex > oxygen-evolving center (OEC) extrinsic components > component OEC23/PsbP (1):
EL10Ac6g15357

Photosynthesis > photophosphorylation > photosystem II > PS-II complex > oxygen-evolving center (OEC) extrinsic components > component OEC16/PsbQ (1):
EL10As6g23703
